EMBL GEMs Streptomyces violens NRRL ISP 5597: Nucleotide Metabolism
Organism: Streptomyces violens NRRL ISP 5597
3 reactions and 3 genes.
The model file names no subsystems; reactions are grouped by the subsystem or pathway that their identifiers have in BiGG, VMH, KEGG or MetaCyc, so a group may be only a fragment of its pathway.

reaction | equation | compartment | EC | gene rule | PMID
ADK2: Adenylate kinase (Inorganic triphosphate) | AMP + Inorganic triphosphate <=> ADP + Diphosphate | cytosol | 2.7.4.3 | WP_030262847.1 | -
CTPS1: CTP synthase  NH3 | ATP + Ammonium + UTP => ADP + CTP + 2 H+ + Phosphate | cytosol | 6.3.4.2 | WP_030266921.1 | -
MCSNAH: 5-Methylcytosine aminohydrolase | H+ + H2O + 5-Methylcytosine <=> Ammonium + Thymine | cytosol | 3.5.4.1 | WP_078600551.1 | -